RNA processing > RNA modification > adenosine deamination > TAD2-TAD3 tRNA adenosine deaminase complex > component TAD2
Petunia axillaris, MapMan bin assignment (PLAZA 5.0)

Identifier: 16.5.1.2.1
Parent bin: RNA processing > RNA modification > adenosine deamination > TAD2-TAD3 tRNA adenosine deaminase complex

Genes assigned to this bin (1):
- Peaxi162Scf01038g00134
